# AZGP1
Organism: Pan troglodytes

Receptors in cell-cell communication lists:
ITGAV: listed by ConnectomeDB2025; inferred from the human pair; PMID 9813179
ITGB3: listed by ConnectomeDB2025; inferred from the human pair; PMID 9813179